Glycerophospholipid metabolism - Myxine glutinosa (Atlantic hagfish)
KEGG pathway mglt00564
Organism: Myxine glutinosa (Atlantic hagfish)
Genes are placed on KEGG's reference pathway by orthology. The organism may not use every step.
Only part of this genome's gene assignments is listed here.
Class: Metabolism > Lipid metabolism

[Reactions]
- Acetylcholine => Choline. Acetylcholine + H2O <=> Choline + Acetate (R01026, EC 3.1.1.7). Catalysed by acetylcholinesterase: LOC137432435 (137432435).
- Phosphatidylcholine => 1-Acyl-sn-glycero-3-phosphocholine. Phosphatidylcholine + H2O <=> 1-Acyl-sn-glycero-3-phosphocholine + Fatty acid (R01315, EC 3.1.1.4). Catalysed by secretory phospholipase A2: PLA2G12B (137433056).
- 1-Acyl-sn-glycero-3-phosphocholine => sn-Glycero-3-phosphocholine. 1-Acyl-sn-glycero-3-phosphocholine + H2O <=> sn-Glycero-3-phosphocholine + Fatty acid (R02746, EC 3.1.1.5). Catalysed by lysophospholipase III: PLA2G15 (137421725); lysophospholipid hydrolase: LOC137432502 (137432502).
- 1-Acyl-sn-glycerol 3-phosphate => Phosphatidate. Phosphatidate + CoA <=> 1-Acyl-sn-glycerol 3-phosphate + Acyl-CoA (R02241, EC 2.3.1.51). Catalysed by lysocardiolipin and lysophospholipid acyltransferase: LCLAT1 (137416861); lysophosphatidic acid acyltransferase / lysophosphatidylinositol acyltransferase: LOC137423619 (137423619), AGPAT3 (137439496).
- 2-Acyl-sn-glycero-3-phosphocholine => sn-Glycero-3-phosphocholine. 2-Acyl-sn-glycero-3-phosphocholine + H2O <=> sn-Glycero-3-phosphocholine + Fatty acid (R02747, EC 3.1.1.5). Catalysed by lysophospholipid hydrolase: LOC137432502.
- Phosphatidylethanolamine => Ethanolamine phosphate + 1,2-Diacyl-sn-glycerol. Phosphatidylethanolamine + H2O <=> 1,2-Diacyl-sn-glycerol + Ethanolamine phosphate (R02052, EC 3.1.4.62). Catalysed by ceramide phosphoethanolamine synthase / phosphatidylethanolamine phospholipase C: SAMD8 (137432698).
- Phosphatidylethanolamine => 1-Acyl-sn-glycero-3-phosphoethanolamine. Phosphatidylethanolamine + H2O <=> 1-Acyl-sn-glycero-3-phosphoethanolamine + Fatty acid (R02053, EC 3.1.1.4). Catalysed by secretory phospholipase A2: PLA2G12B.
- 1-Acyl-sn-glycero-3-phosphoethanolamine => sn-Glycero-3-phosphoethanolamine. 1-Acyl-sn-glycero-3-phosphoethanolamine + H2O <=> Fatty acid + sn-Glycero-3-phosphoethanolamine (R03416, EC 3.1.1.5). Catalysed by lysophospholipid hydrolase: LOC137432502.
- 2-Acyl-sn-glycero-3-phosphoethanolamine => sn-Glycero-3-phosphoethanolamine. 2-Acyl-sn-glycero-3-phosphoethanolamine + H2O <=> Fatty acid + sn-Glycero-3-phosphoethanolamine (R03417, EC 3.1.1.5). Catalysed by lysophospholipid hydrolase: LOC137432502.
- Monolysocardiolipin => Cardiolipin. Acyl-CoA + Monolysocardiolipin <=> CoA + Cardiolipin (R09037, EC 2.3.1.-). Catalysed by lysocardiolipin and lysophospholipid acyltransferase: LCLAT1.
- 1-Acylglycerophosphoinositol => 1-Phosphatidyl-D-myo-inositol. Acyl-CoA + 1-Acylglycerophosphoinositol <=> CoA + 1-Phosphatidyl-D-myo-inositol (R09034, EC 2.3.1.-). Catalysed by lysocardiolipin and lysophospholipid acyltransferase: LCLAT1; lysophosphatidic acid acyltransferase / lysophosphatidylinositol acyltransferase: LOC137423619, AGPAT3.
- 1-Acyl-sn-glycero-3-phosphoglycerol => Phosphatidylglycerol. Acyl-CoA + 1-Acyl-sn-glycero-3-phosphoglycerol <=> CoA + Phosphatidylglycerol (R09036, EC 2.3.1.-). Catalysed by lysocardiolipin and lysophospholipid acyltransferase: LCLAT1.
